One subsystem of 2605433.3 (emmamglass/ProbioticsAndWomensHealth), a genome-scale metabolic model of Sphingobacterium phlebotomi: 3 reactions and 5 genes.
The model file names no subsystems; reactions are grouped by the subsystem or pathway that their identifiers have in BiGG, VMH, KEGG or MetaCyc, so a group may be only a fragment of its pathway.
The model names genes by KEGG entries, such as eat:EAT1b_0815. These are probably homologs, not this organism's own genes.

1. Acyl-Coa Oxidase, EC 1.3.3.6
   Hexanoyl-CoA + O2 -> H2O2 + (2E)-Hexenoyl-CoA  (cytosol)
   Genes: eat:EAT1b_0815 or sphz:E3D81_05400 or sht:KO02_16130 or fnu:FN1424 or gaa:HX109_08920

2. Acyl-Coa Oxidase, EC 1.3.3.6
   Myristoyl-CoA + O2 -> (2E)-Tetradecenoyl-CoA + H2O2  (cytosol)
   Genes: sphz:E3D81_05400 or sht:KO02_16130

3. Acyl-Coa Oxidase, EC 1.3.3.6
   Palmitoyl-CoA + O2 -> (2E)-Hexadecenoyl-CoA + H2O2  (cytosol)
   Genes: sphz:E3D81_05400 or sht:KO02_16130

Genes: eat:EAT1b_0815, sphz:E3D81_05400, sht:KO02_16130, fnu:FN1424, gaa:HX109_08920

Subsystem: fatty acid beta-oxidation II (peroxisome)